# Polyketide sugar unit biosynthesis - Burkholderia orbicola
KEGG pathway bcm00523
Organism: Burkholderia orbicola (Prokaryotes > Bacteria > Betaproteobacteria > Burkholderia)
The steps and any description are KEGG's general ones. This genome's genes are matched to them by orthology.
Class: Metabolism > Metabolism of terpenoids and polyketides

dTDP-L-Rha biosynthesis, Glc-1P => dTDP-L-Rha (module M00793, complete in this genome):
1. D-Glucose 1-phosphate => dTDP-glucose. dTTP + D-Glucose 1-phosphate <=> Diphosphate + dTDP-glucose (R02328, EC 2.7.7.24). Catalysed by glucose-1-phosphate thymidylyltransferase: Bcenmc03_0843, Bcenmc03_6247.
2. dTDP-glucose => dTDP-4-oxo-6-deoxy-D-glucose. dTDP-glucose <=> dTDP-4-oxo-6-deoxy-D-glucose + H2O (R06513, EC 4.2.1.46). Catalysed by dTDP-glucose 4,6-dehydratase: Bcenmc03_0842, Bcenmc03_6250.
3. dTDP-4-oxo-6-deoxy-D-glucose <=> dTDP-4-dehydro-beta-L-rhamnose (R06514, EC 5.1.3.13). Catalysed by dTDP-4-dehydrorhamnose 3,5-epimerase: Bcenmc03_0844, Bcenmc03_6248.
4. dTDP-4-dehydro-beta-L-rhamnose => dTDP-L-rhamnose. dTDP-L-rhamnose + NADP+ <=> dTDP-4-dehydro-beta-L-rhamnose + NADPH + H+ (R02777, EC 1.1.1.133). Catalysed by dTDP-4-dehydrorhamnose reductase: Bcenmc03_0845, Bcenmc03_6249, Bcenmc03_6598.

Modules complete in this genome:
  dTDP-L-Rha biosynthesis, Glc-1P => dTDP-L-Rha (M00793)
